Organism: Polynucleobacter wuianus. Proteins placed by automatic annotation (unreviewed entries).

Sub-pathway: UDP from UMP (UMPK route)
Step 1 of 1: UMP kinase (EC 2.7.4.22). Genes: pyrH (A8O14_02815, A0A191UI76)
  UMP + ATP = UDP + ADP [RHEA:24400]

Sub-pathway: CTP from UDP
Step 2 of 2: CTP synthase (glutamine hydrolyzing) (EC 6.3.4.2). Genes: pyrG (A8O14_05310, A0A191UF38)
  UTP + L-glutamine + ATP + H2O = CTP + L-glutamate + ADP + phosphate + 2 H(+) [RHEA:26426]
  L-glutamine + H2O = L-glutamate + NH4(+) [RHEA:15889]
  UTP + NH4(+) + ATP = CTP + ADP + phosphate + 2 H(+) [RHEA:16597]

Pathway: CTP biosynthesis via de novo pathway (pyrimidine metabolism) in Polynucleobacter wuianus.
